glycine betaine degradation I in Scytosiphon promiscuus
Subsystem of 16bestgem Scytosiphon promiscuus MALE, a genome-scale metabolic model of Scytosiphon promiscuus. It holds 4 reactions and 6 genes.

1. Trimethylaminoacetate:L-homosysteine S-methyltransferase
   L-homocysteine + glycine betaine => L-methionine + N,N-dimethylglycine  (cytosol)
   Genes: S_promiscuus_M_contig10_1082_1

2. 5,10-Methylenetetrahydrofolate:glycine hydroxymethyltransferase
   L-serine + a tetrahydrofolate <=> glycine + a 5,10-methylenetetrahydrofolate + H2O  (cytosol)
   Genes: (S_promiscuus_M_contig26_7518_1) or (S_promiscuus_M_contig4_12248_1) or (S_promiscuus_M_contig56_15695_1)

3. RXN-15124
   2-aminoprop-2-enoate => 2-iminopropanoate  (cytosol)

4. RXN-15127
   2-iminopropanoate + H2O => pyruvate + ammonium  (cytosol)
   Genes: (S_promiscuus_M_contig8_18474_1) or (S_promiscuus_M_contig41_12975_1)

Genes: S_promiscuus_M_contig10_1082_1, S_promiscuus_M_contig26_7518_1, S_promiscuus_M_contig4_12248_1, S_promiscuus_M_contig56_15695_1, S_promiscuus_M_contig8_18474_1, S_promiscuus_M_contig41_12975_1